Amino acid metabolism > biosynthesis > pyruvate family > pyruvate-derived amino acids > leucine > isopropylmalate isomerase heterodimer
Eucalyptus grandis, MapMan bin assignment (PLAZA 5.0)

Identifier: 4.1.3.2.5.2
Parent bin: Amino acid metabolism > biosynthesis > pyruvate family > pyruvate-derived amino acids > leucine
Child terms with annotated genes: Amino acid metabolism > biosynthesis > pyruvate family > pyruvate-derived amino acids > leucine > isopropylmalate isomerase heterodimer > large subunit (1)

Amino acid metabolism > biosynthesis > pyruvate family > pyruvate-derived amino acids > leucine > isopropylmalate isomerase heterodimer > large subunit (1):
- LOC104414420 (3-isopropylmalate dehydratase large subunit, chloroplastic)
